A KEGG organism pathway
Organism: Salimicrobium sp. PL1-032A (Prokaryotes > Bacteria > Bacilli > Salimicrobium)
The steps and any description are KEGG's general ones. This genome's genes are matched to them by orthology.
Only part of this genome's gene assignments is listed here.

Reaction sequence 1 (genes listed for only part of it)
Step 1: Acetyl-CoA + Oxaloacetate <=> Citrate. Reaction R00351.
Step 2: Citrate <=> Isocitrate. Citrate <=> cis-Aconitate + H2O (R01325, EC 4.2.1.3). Catalysed by aconitate hydratase A / 2-methylisocitrate dehydratase: acnA (U0355_07385). Then: Isocitrate <=> cis-Aconitate + H2O (R01900, EC 4.2.1.3). Catalysed by aconitate hydratase A / 2-methylisocitrate dehydratase: acnA. Alternatively: Citrate <=> Isocitrate (R01324, EC 4.2.1.3). Catalysed by aconitate hydratase A / 2-methylisocitrate dehydratase: acnA.
Step 3: Isocitrate => 2-Oxoglutarate. Isocitrate + NADP+ <=> Oxalosuccinate + NADPH + H+ (R01899, EC 1.1.1.42). Catalysed by isocitrate dehydrogenase: icd (U0355_05465). Then: Oxalosuccinate <=> 2-Oxoglutarate + CO2 (R00268, EC 1.1.1.42). Catalysed by isocitrate dehydrogenase: icd. Alternatively: Isocitrate + NADP+ <=> 2-Oxoglutarate + CO2 + NADPH + H+ (R00267, EC 1.1.1.42). Catalysed by isocitrate dehydrogenase: icd.
Step 4: 2-Oxoglutarate + Enzyme N6-(lipoyl)lysine => [Dihydrolipoyllysine-residue succinyltransferase] S-succinyldihydrolipoyllysine. Reaction R00621 then R03316 or R01700.
Step 5: [Dihydrolipoyllysine-residue succinyltransferase] S-succinyldihydrolipoyllysine <=> Succinyl-CoA + Enzyme N6-(dihydrolipoyl)lysine. Succinyl-CoA + Enzyme N6-(dihydrolipoyl)lysine <=> CoA + [Dihydrolipoyllysine-residue succinyltransferase] S-succinyldihydrolipoyllysine (R02570, EC 2.3.1.61). Catalysed by 2-oxoglutarate dehydrogenase E2 component (dihydrolipoamide succinyltransferase): odhB (U0355_11515).
Step 6: Enzyme N6-(dihydrolipoyl)lysine <=> Enzyme N6-(lipoyl)lysine. Enzyme N6-(dihydrolipoyl)lysine + NAD+ <=> Enzyme N6-(lipoyl)lysine + NADH + H+ (R07618, EC 1.8.1.4). Catalysed by dihydrolipoyl dehydrogenase: lpdA (U0355_06655), lpdA (U0355_08290).
Step 7: Succinyl-CoA <=> Succinate. ATP + Succinate + CoA <=> ADP + Orthophosphate + Succinyl-CoA (R00405, EC 6.2.1.5). Catalysed by succinyl-CoA synthetase alpha subunit: sucD (U0355_07725); succinyl-CoA synthetase beta subunit: sucC (U0355_07730).
Step 8: Succinate <=> Fumarate. Quinone + Succinate <=> Hydroquinone + Fumarate (R02164, EC 1.3.5.1). Catalysed by succinate dehydrogenase flavoprotein subunit: sdhA (U0355_05665); succinate dehydrogenase iron-sulfur subunit: sdhB (U0355_05670).
Step 9: Fumarate <=> (S)-Malate. (S)-Malate <=> Fumarate + H2O (R01082, EC 4.2.1.2). Catalysed by fumarate hydratase, class II: fumC (U0355_11305).
Step 10: (S)-Malate <=> Oxaloacetate. (S)-Malate + NAD+ <=> Oxaloacetate + NADH + H+ (R00342, EC 1.1.1.37). Catalysed by malate dehydrogenase: mdh (U0355_05470).

Further reactions
* Pyruvate + Thiamin diphosphate => 2-(alpha-Hydroxyethyl)thiamine diphosphate. Pyruvate + Thiamin diphosphate <=> 2-(alpha-Hydroxyethyl)thiamine diphosphate + CO2 (R00014, EC 1.2.4.1). Catalysed by pyruvate dehydrogenase E1 component subunit alpha: pdhA (U0355_08305); pyruvate dehydrogenase E1 component subunit beta: U0355_08300.
* 2-(alpha-Hydroxyethyl)thiamine diphosphate + Enzyme N6-(lipoyl)lysine <=> [Dihydrolipoyllysine-residue acetyltransferase] S-acetyldihydrolipoyllysine + Thiamin diphosphate (R03270, EC 1.2.4.1). Catalysed by pyruvate dehydrogenase E1 component subunit alpha: pdhA; pyruvate dehydrogenase E1 component subunit beta: U0355_08300.

Name of this pathway: Citrate cycle (TCA cycle) - Salimicrobium sp. PL1-032A
KEGG pathway sapl00020
Class: Metabolism > Carbohydrate metabolism
